Clusters of the STRING functional association network
Organism: Gossypium raimondii

Translation elongation factor EF1A, eukaryotic/archaeal, and 14-3-3 protein, conserved site: A0A0D2NSL0, A0A0D2PR48, A0A0D2PY74, A0A0D2Q4W0, A0A0D2Q5R4, A0A0D2Q6A3, A0A0D2QZ87, A0A0D2R1N5, A0A0D2TWF9, A0A0D2USS1
Mixed, incl. Myb family transcription factor MPH1/MOF1, and SBP domain: A0A0D2MC48, A0A0D2PI72, A0A0D2QP60, A0A0D2RI45, A0A0D2U4Z3
Mixed, incl. Protein TRM32-like, and Transcription factor IND-like: A0A0D2P7L9, A0A0D2Q7Z3, A0A0D2RXD9, A0A0D2T3R2, A0A0D2UV06, A0A0D2V3Y1
Mixed, incl. Protein of unknown function DUF688, and Protein of unknown function DUF1645, plant: A0A0D2MYH8, A0A0D2N471, A0A0D2PS33, A0A0D2Q8T7, A0A0D2SY49, A0A0D2TT12, A0A0D2TUN4
Mostly uncharacterized, incl. RNA-binding protein 26/27, and QWRF family: A0A0D2MIR8, A0A0D2N724, A0A0D2N913, A0A0D2NZV6, A0A0D2Q2T3, A0A0D2QFA0, A0A0D2R6Z8, A0A0D2RPL5, A0A0D2RS74, A0A0D2RU21, A0A0D2RXY1, A0A0D2S2F5, A0A0D2S6V8, A0A0D2SHQ4, A0A0D2SI19, A0A0D2SLE3, A0A0D2T182, A0A0D2T958, A0A0D2TJI9, A0A0D2TTK4, A0A0D2UTJ3, A0A0D2UYM1, A0A0D2VI58
Mostly uncharacterized, incl. Response to freezing, and Multicellular organismal movement: A0A0D2MIR8, A0A0D2N724, A0A0D2NZV6, A0A0D2Q2T3, A0A0D2QFA0, A0A0D2RS74, A0A0D2RU21, A0A0D2RXY1, A0A0D2S2F5, A0A0D2S6V8, A0A0D2SHQ4, A0A0D2SI19, A0A0D2T182, A0A0D2T958, A0A0D2TTK4, A0A0D2UTJ3, A0A0D2UYM1
Mixed, incl. Ceramidase activity, and QWRF family: A0A0D2MIR8, A0A0D2NZV6, A0A0D2RS74, A0A0D2SHQ4, A0A0D2TTK4, A0A0D2UTJ3, A0A0D2UYM1
Mixed, incl. TFIIIC subunit triple barrel domain, and Response to freezing: A0A0D2N724, A0A0D2QFA0, A0A0D2S6V8, A0A0D2SI19, A0A0D2T182
Mixed, incl. Transcription factor SAC51-like, and Syntaxin 6, N-terminal: A0A0D2QDP1, A0A0D2SFH4, A0A0D2UHL5, A0A0D2VAY9, A0A0D2VHX6
Mostly uncharacterized, incl. WUSCHEL-related homeobox 8/9-like, and Adaptor protein Cbl, N-terminal domain superfamily: A0A0D2MLV5, A0A0D2NWI3, A0A0D2PDP2, A0A0D2Q9U8, A0A0D2QJP7, A0A0D2QQY2, A0A0D2R776, A0A0D2RE69, A0A0D2RSS4, A0A0D2RYE1, A0A0D2S1Q5, A0A0D2SHX3, A0A0D2SI46, A0A0D2SR46, A0A0D2TL52, A0A0D2TSZ9, A0A0D2TVM2, A0A0D2UYA0, A0A0D2VBL6
Mixed, incl. Calcium-dependent cysteine-type endopeptidase activity, and Adaptor protein Cbl, N-terminal domain superfamily: A0A0D2MLV5, A0A0D2NWI3, A0A0D2QJP7, A0A0D2QQY2, A0A0D2R776, A0A0D2RSS4, A0A0D2S1Q5, A0A0D2SI46, A0A0D2TSZ9, A0A0D2TVM2, A0A0D2UYA0, A0A0D2VBL6
Mixed, incl. Protein BIG GRAIN 1-like, and VQ motif-containing protein 8/17/18/20/21/25: A0A0D2R776, A0A0D2RSS4, A0A0D2S1Q5, A0A0D2TSZ9, A0A0D2UYA0, A0A0D2VBL6
Mixed, incl. WUSCHEL-related homeobox 8/9-like, and Internode patterning: A0A0D2PDP2, A0A0D2Q9U8, A0A0D2RE69, A0A0D2RYE1, A0A0D2SHX3, A0A0D2SR46, A0A0D2TL52
Mostly uncharacterized, incl. Regulation of secondary shoot formation, and Protein BREAKING OF ASYMMETRY IN THE STOMATAL LINEAGE: A0A0D2ML26, A0A0D2N3T4, A0A0D2NUT8, A0A0D2NVD6, A0A0D2P4Q0, A0A0D2PTD2, A0A0D2PUS1, A0A0D2PVX2, A0A0D2PXW6, A0A0D2Q8N4, A0A0D2QBB0, A0A0D2QFP3, A0A0D2QHR5, A0A0D2QVW9, A0A0D2R0H2, A0A0D2RHR0, A0A0D2RIG5, A0A0D2RM51, A0A0D2RV75, A0A0D2RVD0, A0A0D2RZ98, A0A0D2S561, A0A0D2S6K2, A0A0D2SH07, A0A0D2SMF4, A0A0D2SN54, A0A0D2T280, A0A0D2T3I0, A0A0D2T625, A0A0D2T7X3, A0A0D2T9C4, A0A0D2TCE3, A0A0D2TL85, A0A0D2TMA2, A0A0D2TW51, A0A0D2U083, A0A0D2U1X7, A0A0D2U3V5, A0A0D2UAA7, A0A0D2UEP3, A0A0D2UIN9, A0A0D2UNM9, A0A0D2V4N4, A0A0D2V5R3, A0A0D2VE23, A0A0D2VRF8, A0A0D2VXU7, A0A0D2W2T6, A0A0D2W706
Mostly uncharacterized, incl. Regulation of secondary shoot formation, and Protein BREAKING OF ASYMMETRY IN THE STOMATAL LINEAGE: A0A0D2ML26, A0A0D2N3T4, A0A0D2NUT8, A0A0D2NVD6, A0A0D2P4Q0, A0A0D2PTD2, A0A0D2PUS1, A0A0D2PVX2, A0A0D2PXW6, A0A0D2Q8N4, A0A0D2QFP3, A0A0D2QHR5, A0A0D2QVW9, A0A0D2RHR0, A0A0D2RIG5, A0A0D2RM51, A0A0D2RV75, A0A0D2RVD0, A0A0D2RZ98, A0A0D2S561, A0A0D2S6K2, A0A0D2SH07, A0A0D2SMF4, A0A0D2T280, A0A0D2T3I0, A0A0D2T625, A0A0D2T7X3, A0A0D2T9C4, A0A0D2TCE3, A0A0D2TL85, A0A0D2TW51, A0A0D2U083, A0A0D2U1X7, A0A0D2U3V5, A0A0D2UAA7, A0A0D2UEP3, A0A0D2UIN9, A0A0D2UNM9, A0A0D2V4N4, A0A0D2VE23, A0A0D2VRF8, A0A0D2VXU7, A0A0D2W2T6
Mostly uncharacterized, incl. Protein LAX PANICLE 2-like, and Embryonic pattern specification: A0A0D2NUT8, A0A0D2NVD6, A0A0D2P4Q0, A0A0D2PUS1, A0A0D2PVX2, A0A0D2PXW6, A0A0D2Q8N4, A0A0D2QFP3, A0A0D2QHR5, A0A0D2RIG5, A0A0D2RM51, A0A0D2RV75, A0A0D2RZ98, A0A0D2S561, A0A0D2S6K2, A0A0D2SMF4, A0A0D2T3I0, A0A0D2T625, A0A0D2T7X3, A0A0D2T9C4, A0A0D2TW51, A0A0D2U1X7, A0A0D2U3V5, A0A0D2UAA7, A0A0D2UEP3, A0A0D2UIN9, A0A0D2UNM9, A0A0D2V4N4, A0A0D2VE23, A0A0D2VRF8, A0A0D2VXU7, A0A0D2W2T6
Mixed, incl. Protein LAX PANICLE 2-like, and Methyl-CpG-binding domain-containing protein 10/11: A0A0D2NUT8, A0A0D2NVD6, A0A0D2PVX2, A0A0D2PXW6, A0A0D2RM51, A0A0D2RV75, A0A0D2RZ98, A0A0D2S6K2, A0A0D2T3I0, A0A0D2T625, A0A0D2T9C4, A0A0D2TW51, A0A0D2U3V5, A0A0D2UEP3, A0A0D2UIN9, A0A0D2V4N4, A0A0D2VE23, A0A0D2VRF8, A0A0D2W2T6
Mixed, incl. Protein LAX PANICLE 2-like, and Methyl-CpG-binding domain-containing protein 10/11: A0A0D2NVD6, A0A0D2PXW6, A0A0D2RV75, A0A0D2RZ98, A0A0D2S6K2, A0A0D2T3I0, A0A0D2T9C4, A0A0D2TW51, A0A0D2UEP3, A0A0D2V4N4
Mixed, incl. Methyl-CpG-binding domain-containing protein 10/11, and VQ motif-containing protein 4/11/13/19/31/33: A0A0D2RV75, A0A0D2RZ98, A0A0D2T9C4, A0A0D2TW51, A0A0D2UEP3
Mixed, incl. Protein LAX PANICLE 2-like, and 3-isopropylmalate dehydratase activity: A0A0D2NVD6, A0A0D2PXW6, A0A0D2S6K2, A0A0D2T3I0, A0A0D2V4N4
Mixed, incl. Protein LAX PANICLE 2-like, and Protein of unknown function DUF1635: A0A0D2NUT8, A0A0D2PVX2, A0A0D2RM51, A0A0D2T625, A0A0D2U3V5, A0A0D2VE23, A0A0D2VRF8, A0A0D2W2T6
Mostly uncharacterized, incl. Centromere protein C/Mif2/cnp3, and Integument development: A0A0D2P4Q0, A0A0D2PUS1, A0A0D2Q8N4, A0A0D2QHR5, A0A0D2RIG5, A0A0D2S561, A0A0D2SMF4, A0A0D2U1X7, A0A0D2UAA7, A0A0D2UNM9, A0A0D2VXU7
Mixed, incl. Chalcone isomerase activity, and Zinc finger protein GIS/GIS2/ZFP8: A0A0D2P4Q0, A0A0D2SMF4, A0A0D2U1X7, A0A0D2UAA7, A0A0D2VXU7
Mixed, incl. Protein-lysine N-methyltransferase Efm5/EEF1AKMT1, and Protein-lysine N-methyltransferase Efm4/METTL10: A0A0D2NSU9, A0A0D2SML8, A0A0D2T5M5, A0A0D2TH94, A0A0D2UBC4, A0A0D2VXI0, A0A0D2W494
Mixed, incl. Protein BREAKING OF ASYMMETRY IN THE STOMATAL LINEAGE, and Response to zinc ion: A0A0D2N3T4, A0A0D2PTD2, A0A0D2RVD0, A0A0D2T280, A0A0D2TCE3, A0A0D2TL85, A0A0D2U083
Mixed, incl. Meristem initiation, and RNA recognition motif 2: A0A0D2QBB0, A0A0D2R0H2, A0A0D2SN54, A0A0D2TMA2, A0A0D2V5R3, A0A0D2W706
Mostly uncharacterized, incl. Uncharacterized protein At1g76660-like, and Ceramidase activity: A0A0D2ME82, A0A0D2QN75, A0A0D2QXV7, A0A0D2R873, A0A0D2R8D9, A0A0D2RGD2, A0A0D2RNP5, A0A0D2STA1, A0A0D2TBP1, A0A0D2TC81, A0A0D2TQ57, A0A0D2V3A1
Mixed, incl. Ceramidase activity, and This short possible domain is found in a variety of plant transcription factors that contain GATA domains as well as other motifs. Although previously known as the Zim domain this is now called the tify domain after its most conserved amino acids. ...: A0A0D2ME82, A0A0D2QN75, A0A0D2QXV7, A0A0D2R873, A0A0D2R8D9, A0A0D2TBP1, A0A0D2V3A1
Mixed, incl. Uncharacterized protein At1g76660-like, and Bet v I type allergen: A0A0D2RGD2, A0A0D2RNP5, A0A0D2STA1, A0A0D2TC81, A0A0D2TQ57
Mixed, incl. WPP domain-interacting protein 1/2/3, and Inner centromere protein, ARK binding region: A0A0D2P5U7, A0A0D2QAJ2, A0A0D2RF50, A0A0D2RIM1, A0A0D2SEF2, A0A0D2SJI7, A0A0D2TQ09, A0A0D2U3N6, A0A0D2VBE4, A0A0D2VE77
Mixed, incl. WPP domain-interacting protein 1/2/3, and Inner centromere protein, ARK binding region: A0A0D2P5U7, A0A0D2TQ09, A0A0D2U3N6, A0A0D2VBE4, A0A0D2VE77
Mixed, incl. Transcription factor LHW-like, and Cyclin-dependent kinase inhibitor: A0A0D2N4D0, A0A0D2N7S1, A0A0D2NEV0, A0A0D2NMV0, A0A0D2NNQ9, A0A0D2NU13, A0A0D2PBQ9, A0A0D2PX93, A0A0D2Q3S9, A0A0D2QAD1, A0A0D2QC39, A0A0D2QM80, A0A0D2RPQ8, A0A0D2S6R1, A0A0D2S7K6, A0A0D2SHH5, A0A0D2SHQ1, A0A0D2SVW0, A0A0D2SXD2, A0A0D2TD53, A0A0D2TRC9, A0A0D2TZ39, A0A0D2UFR6, A0A0D2UFW6, A0A0D2UII5, A0A0D2UL07, A0A0D2V1T9, A0A0D2V8W3, A0A0D2VRF5, A0A0D2VUZ9
Mixed, incl. Cyclin-dependent kinase inhibitor, and Transcription factor LHW-like: A0A0D2N4D0, A0A0D2NMV0, A0A0D2NNQ9, A0A0D2NU13, A0A0D2PBQ9, A0A0D2PX93, A0A0D2QM80, A0A0D2RPQ8, A0A0D2SHH5, A0A0D2SVW0, A0A0D2SXD2, A0A0D2TD53, A0A0D2TRC9, A0A0D2TZ39, A0A0D2UL07, A0A0D2V1T9, A0A0D2V8W3, A0A0D2VUZ9
Mixed, incl. Cyclin-dependent kinase inhibitor, and Transcription factor LHW-like: A0A0D2NMV0, A0A0D2NNQ9, A0A0D2NU13, A0A0D2PBQ9, A0A0D2PX93, A0A0D2QM80, A0A0D2RPQ8, A0A0D2SHH5, A0A0D2SVW0, A0A0D2TD53, A0A0D2TZ39, A0A0D2V1T9, A0A0D2V8W3
Mixed, incl. Protein serine/threonine kinase inhibitor activity, and VQ motif-containing protein 15/22: A0A0D2NMV0, A0A0D2NNQ9, A0A0D2NU13, A0A0D2QM80, A0A0D2SHH5, A0A0D2TD53, A0A0D2TZ39
Zinc finger protein 3-like, and Scopolin beta-glucosidase activity: A0A0D2N4D0, A0A0D2SXD2, A0A0D2TRC9, A0A0D2UL07, A0A0D2VUZ9
Mixed, incl. Transcription factor SAC51-like, and Zinc finger protein 3-like: A0A0D2N7S1, A0A0D2QAD1, A0A0D2S6R1, A0A0D2S7K6, A0A0D2SHQ1, A0A0D2UFR6, A0A0D2VRF5
Mostly uncharacterized, incl. Protein THYLAKOID ASSEMBLY 8-like, and QLQ: A0A0D2LXS8, A0A0D2M5R9, A0A0D2MXM6, A0A0D2PFF5, A0A0D2PTG5, A0A0D2PW64, A0A0D2Q999, A0A0D2QWD6, A0A0D2QZU4, A0A0D2R9Z9, A0A0D2RM85, A0A0D2S523, A0A0D2SKE6, A0A0D2SW22, A0A0D2U2J5, A0A0D2UCB6, A0A0D2UX42
Mixed, incl. QLQ, and Adaptor protein Cbl, N-terminal domain superfamily: A0A0D2LXS8, A0A0D2M5R9, A0A0D2MXM6, A0A0D2PFF5, A0A0D2PTG5, A0A0D2PW64, A0A0D2QZU4, A0A0D2SKE6, A0A0D2SW22, A0A0D2U2J5, A0A0D2UCB6
Mixed, incl. QLQ, and Syntaxin 6, N-terminal: A0A0D2LXS8, A0A0D2PFF5, A0A0D2PTG5, A0A0D2QZU4, A0A0D2SKE6, A0A0D2U2J5
